EMBL GEMs Nocardia pseudobrasiliensis NBRC 108224: genome-scale metabolic model of Nocardia pseudobrasiliensis NBRC 108224
Built automatically with CarveMe from the RefSeq genome (Machado et al. 2018, PMID 30192979).

The model has 1691 reactions, 1171 metabolites and 1101 genes. Metabolites by compartment: cytosol 840, extracellular space 170, periplasm 161.
The model file names no subsystems; reactions are grouped by the subsystem or pathway that their identifiers have in BiGG, VMH, KEGG or MetaCyc, so a group may be only a fragment of its pathway.

Subsystems (reactions, genes):
- Exchange and demand reactions: 171, 0
- Transport, Inner Membrane: 129, 82
- Cofactor and Prosthetic Group Biosynthesis: 112, 122
- Cell Envelope Biosynthesis: 112, 62
- Nucleotide Salvage Pathway: 102, 84
- Alternate Carbon Metabolism: 97, 112
- Transport: 92, 92
- Glycerophospholipid metabolism: 86, 24
- Transport, Outer Membrane Porin: 62, 1
- Membrane Lipid Metabolism: 51, 45
- Transport, extracellular: 46, 37
- Arginine and proline metabolism: 29, 38
- Inorganic Ion Transport and Metabolism: 28, 27
- Glycolysis / Gluconeogenesis: 24, 40
- Reactions with no subsystem: 22, 21
- Purine and Pyrimidine Biosynthesis: 20, 25
- Tyrosine, Tryptophan, and Phenylalanine Metabolism: 20, 22
- Oxidative Phosphorylation: 20, 34
- Valine, leucine, and isoleucine metabolism: 17, 20
- Folate Metabolism: 17, 15
- Methionine Metabolism: 16, 17
- Histidine metabolism: 16, 19
- Citric Acid Cycle: 15, 25
- PHAs Metabolism: 14, 2
- Threonine and Lysine Metabolism: 13, 22
- Fatty Acid Metabolism: 13, 9
- Pyruvate metabolism: 12, 17
- Membrane Metabolism: 12, 7
- Aromatic Compound degradation: 12, 7
- Nitrogen metabolism: 11, 13
- Carbohydrates and related molecules: 11, 7
- Transport, Outer Membrane: 10, 2
- Glycine and Serine Metabolism: 10, 15
- Pentose phosphate pathway: 10, 11
- Cysteine Metabolism: 9, 14
- Aromatic Compounds Degradation, B Ketoadipate pathway: 8, 10
- Anaplerotic Reactions: 8, 8
- Tyrosine metabolism: 7, 6
- Vitamins and Cofactor Biosynthesis: 7, 5
- Alanine and Aspartate Metabolism: 7, 11
- Phosphate and sulfur: 7, 1
- Lipids: 6, 8
- Methylglyoxal Metabolism: 6, 8
- Lysine metabolism: 6, 8
- Sterol Biosynthesis: 6, 4
- Fatty acid activation: 6, 9
- Amino acids and related molecules: 6, 4
- 4 hydroxyphenylacetate catabolism: 5, 4
- Redox Metabolism: 5, 7
- Valine, leucine and isoleucine degradation: 5, 3
- Glutamate metabolism: 5, 10
- Glyoxylate Metabolism: 5, 5
- TCA cycle: 4, 6
- Sulfur metabolism: 4, 4
- Other Amino Acid Metabolism: 4, 5
- Polyprenyl Metabolism: 4, 1
- Glycine, serine, alanine, and threonine metabolism: 4, 3
- 1 2 Propanediol Catabolism: 3, 2
- Glycolysis: 3, 1
- Aromatic Acid Breakdown: 3, 5
- Fatty Acid Degradation: 3, 11
- Riboflavin metabolism: 3, 3
- Propanoate metabolism: 3, 15
- Nucleotide Metabolism: 3, 3
- Aromatic Compounds Degradation, Toluene Pathway: 3, 4
- Pyrimidine metabolism: 3, 3
- Fructose and mannose metabolism: 3, 3
- Membrane bioenergetics: 3, 5
- Galactose metabolism: 3, 1
- Central Metabolism: 3, 6
- Putative Transporters: 3, 1
- Fatty acid synthesis: 3, 2
- Energy Metabolism: 3, 3
- Nucleotides and nucleic acids: 2, 4
- Purine synthesis: 2, 1
- Amino Acid Metabolism: 2, 3
- Glycerolipid metabolism: 2, 5
- Glycine, serine and threonine metabolism: 2, 4
- Alternate Carbon and Nitrogen source, Amines and Polyamines Metabolism: 2, 4
- Starch and sucrose metabolism: 2, 2
- Butanoate metabolism: 2, 5
- Secondary transporters: 2, 0
- Folate biosynthesis: 2, 0
- Glyoxylate and dicarboxylate metabolism: 2, 4
- Channel-type facilitator: 2, 7
- Sugar Metabolism: 2, 2
- NAD Metabolism: 2, 1
- Biomass and maintenance functions: 2, 4
- Gluconeogenesis: 2, 4
- Respiration: 2, 2
- Cofactor Metabolism: 2, 2
- Benzoate degradation: 1, 2
- Urea cycle and metabolism of amino groups: 1, 1
- Aminosugars metabolism: 1, 1
- Transport of unknown mechanism: 1, 0
- Thiamine metabolism: 1, 1
- IMP Biosynthesis: 1, 3
- Murein Recycling: 1, 2
- Ubiquinone Biosynthesis: 1, 1
- Starch metabolism: 1, 1
- Transport, ABC system: 1, 3
- UTP/CTP de novo Synthesis: 1, 1
- Phenylacetyl-CoA pathway: 1, 3
- Methane metabolism: 1, 2
- Wood Ljungadhl Pathway: 1, 2
- Photosynthesis: 1, 0
- Respiratory chain: 1, 2
- One carbon pool by folate: 1, 3
- Glycogen Metabolism: 1, 1
- Terpenoid backbone biosynthesis: 1, 1
- Citrate cycle (TCA cycle): 1, 1
- Fatty acid elongation: 1, 2
- Inositol phosphate metabolism: 1, 1
- Inositol Metabolism: 1, 2
- Nicotinate and nicotinamide metabolism: 1, 2
- Purine metabolism: 1, 1
- Other: 1, 0
- Nitrite metabolism: 1, 1
- Photorespiration/Glyoxylate Degredation: 1, 3
- Phenylalanine metabolism: 1, 5
- CoA Biosynthesis: 1, 1
- Calvin cycle/Pentose phosphate pathway: 1, 0
- Vitamin B6 metabolism: 1, 1
- Pyridoxine Metabolism: 1, 1
- Alternate Carbon source: 1, 0
- Carbon fixation: 1, 2
- Nucleotides: 1, 2
- Alanine, aspartate and glutamate metabolism: 1, 1
- Oxidoreduction of electron transfer metabolites: 1, 1
- Cofactor and Prosthetic Group Metabolism: 1, 4
- Tryptophan metabolism: 1, 1
- UREA CYCLE: 1, 3

Biomass reaction Biomass reaction: 0.000215957 10-Formyltetrahydrofolate + 0.497466 L-Alanine + 0.000215957 S-Adenosyl-L-methionine + 0.286451 L-Arginine + 0.233442 L-Asparagine + 0.233442 L-Aspartate + 52.4155 ATP + 0.00504062 Calcium + 0.00504062 Chloride + 0.000557809 Coenzyme A + 9.68419e-05 Co2+ + 0.129292 CTP + 0.000686609 Cu2+ + 0.0886878 L-Cysteine + 0.0253397 DATP + 0.0261638 DCTP + 0.0261638 DGTP + 0.0253397 DTTP + 0.000215957 Flavin adenine dinucleotide oxidized + 0.00650293 Fe2+ + 0.00756142 Fe3+ + 0.254849 L-Glutamine + 0.254849 L-Glutamate + 0.59329 Glycine + 0.208303 GTP + 47.0666 H2O + 0.0917461 L-Histidine + 0.281354 L-Isoleucine + 0.189029 Potassium + 0.436303 L-Leucine + 0.332324 L-Lysine + 0.148832 L-Methionine + 0.00840103 Magnesium + 0.000215957 5,10-Methylenetetrahydrofolate + 0.000669178 Mn2+ + 9.68419e-05 Menaquinol 8 + 0.00177318 Nicotinamide adenine dinucleotide + 0.000432883 Nicotinamide adenine dinucleotide phosphate + 0.179414 L-Phenylalanine + 0.214074 L-Proline + 0.000215957 Pyridoxal 5'-phosphate + 0.000215957 Riboflavin + 0.208977 L-Serine + 0.004201 Sulfate + 0.000215957 5,6,7,8-Tetrahydrofolate + 0.000215957 Thiamine diphosphate + 0.245675 L-Threonine + 0.0550478 L-Tryptophan + 0.133541 L-Tyrosine + 0.0968419 Undecaprenyl-diphospho-N-acetylmuramoyl-(N-acetylglucosamine)-L-ala-D-glu-meso-2,6-diaminopimeloyl-D-ala-D-ala + 0.139553 UTP + 0.409798 L-Valine + 0.000330231 Zinc => 52.2462 ADP + 52.2462 H+ + 52.242 Phosphate + 0.749462 Diphosphate